MapMan bin: Cellular respiration > oxidative phosphorylation > cytochrome c > CCM cytochrome c maturation system (system I) > heme chaperone (CcmE)
Species: Glycine max
Database: MapMan bin assignment (PLAZA 5.0)
Identifier: 2.4.4.2.2
Parent bin: Cellular respiration > oxidative phosphorylation > cytochrome c > CCM cytochrome c maturation system (system I)

Genes assigned to this bin (2):
- LOC100806496 (cytochrome c-type biogenesis protein CcmE homolog, mitochondrial)
- LOC121172629 (cytochrome c-type biogenesis protein CcmE homolog, mitochondrial)
